Organism: Brachypodium distachyon
Source: MapMan bin assignment (PLAZA 5.0)

Genes assigned to this bin (1):
- LOC100827782 (probable lipid phosphate phosphatase beta)

MapMan bin: Lipid metabolism > glycerolipid biosynthesis > diacylglycerol > phosphatidate phosphatase (LPP-beta)
Identifier: 5.2.2.2
Parent bin: Lipid metabolism > glycerolipid biosynthesis > diacylglycerol
